Organism: Nitratireductor indicus C115. Proteins placed by automatic annotation (unreviewed entries).

Other members. Genes: NA8A_16176 (K2NPW3), NA8A_00300 (K2PAJ0)

Pathway: purine nucleoside salvage (purine metabolism) in Nitratireductor indicus C115.
